Organism: Micromonospora carbonacea. Proteins placed by automatic annotation (unreviewed entries).

Member: glycerol-3-phosphate dehydrogenase [NAD(P)(+)] (EC 1.1.1.94); glycerol-3-phosphate dehydrogenase (NAD(+)) (EC 1.1.1.8). Genes: gpsA (GA0070563_103219, A0A1C4W9E9)
  sn-glycerol 3-phosphate + NAD(+) = dihydroxyacetone phosphate + NADH + H(+) [RHEA:11092]
  sn-glycerol 3-phosphate + NADP(+) = dihydroxyacetone phosphate + NADPH + H(+) [RHEA:11096]

Pathway: glycerophospholipid metabolism (membrane lipid metabolism) in Micromonospora carbonacea.
